A KEGG organism pathway
Organism: Colletotrichum fioriniae (Eukaryotes > Fungi > Ascomycetes > Sordariomycetes)
Genes are placed on KEGG's reference pathway by orthology. The organism may not use every step.

[Reaction sequence 1]
(1) Carbamoyl phosphate + L-Ornithine => L-Citrulline. Carbamoyl phosphate + L-Ornithine <=> Orthophosphate + L-Citrulline (R01398, EC 2.1.3.3). Catalysed by ornithine carbamoyltransferase: CFIO01_10175.
(2) L-Citrulline + L-Aspartate => N-(L-Arginino)succinate. ATP + L-Citrulline + L-Aspartate <=> AMP + Diphosphate + N-(L-Arginino)succinate (R01954, EC 6.3.4.5). Catalysed by argininosuccinate synthase: CFIO01_09585.
(3) N-(L-Arginino)succinate => L-Arginine + Fumarate. N-(L-Arginino)succinate <=> Fumarate + L-Arginine (R01086, EC 4.3.2.1). Catalysed by argininosuccinate lyase: CFIO01_11800.

[Reaction sequence 2 (genes listed for only part of it)]
(1) L-Glutamate => N-Acetyl-L-glutamate. Acetyl-CoA + L-Glutamate <=> CoA + N-Acetyl-L-glutamate (R00259, EC 2.3.1.1). Catalysed by amino-acid N-acetyltransferase: CFIO01_10408; glutamate N-acetyltransferase / amino-acid N-acetyltransferase: CFIO01_06951.
(2) N-Acetyl-L-glutamate => N-Acetyl-L-glutamate 5-phosphate. Reaction R02649. No gene is listed for this step.
(3) N-Acetyl-L-glutamate 5-phosphate => N-Acetyl-L-glutamate 5-semialdehyde. Reaction R03443. No gene is listed for this step.
(4) N-Acetyl-L-glutamate 5-semialdehyde => N-Acetylornithine. N-Acetylornithine + 2-Oxoglutarate <=> N-Acetyl-L-glutamate 5-semialdehyde + L-Glutamate (R02283, EC 2.6.1.11). Catalysed by acetylornithine aminotransferase: CFIO01_11382.
(5) N-Acetylornithine => L-Ornithine. N-Acetylornithine + H2O <=> Acetate + L-Ornithine (R00669, EC 3.5.1.16). Catalysed by acetylornithine deacetylase: CFIO01_03207, CFIO01_02677, CFIO01_10892. Alternatively: N-Acetylornithine + L-Glutamate <=> L-Ornithine + N-Acetyl-L-glutamate (R02282, EC 2.3.1.35). Catalysed by glutamate N-acetyltransferase / amino-acid N-acetyltransferase: CFIO01_06951.

[Further reactions]
- N-Acetyl-L-citrulline => L-Citrulline. N-Acetyl-L-citrulline + H2O <=> Acetate + L-Citrulline (R09107, EC 3.5.1.16). Catalysed by acetylornithine deacetylase: CFIO01_03207, CFIO01_02677, CFIO01_10892.
- Ammonia => L-Glutamine. ATP + L-Glutamate + Ammonia <=> ADP + Orthophosphate + L-Glutamine (R00253, EC 6.3.1.2). Catalysed by glutamine synthetase: CFIO01_01976, CFIO01_09372.
- L-Arginine => L-Ornithine + Urea. L-Arginine + H2O <=> L-Ornithine + Urea (R00551, EC 3.5.3.1). Catalysed by arginase: CFIO01_07130, CFIO01_08339.
- L-Glutamate <=> Ammonia. L-Glutamate + NAD+ + H2O <=> 2-Oxoglutarate + Ammonia + NADH + H+ (R00243, EC 1.4.1.2). Catalysed by glutamate dehydrogenase: CFIO01_08692.
- L-Glutamate <=> Ammonia. L-Glutamate + NADP+ + H2O <=> 2-Oxoglutarate + Ammonia + NADPH + H+ (R00248, EC 1.4.1.4). Catalysed by glutamate dehydrogenase (NADP+): CFIO01_07557.
- L-Arginine <=> L-Citrulline. 2 L-Arginine + 4 Oxygen + 3 NADPH + 3 H+ <=> 2 Nitric oxide + 2 L-Citrulline + 3 NADP+ + 4 H2O (R00557, EC 1.14.13.39). Catalysed by nitric-oxide synthase, inducible: CFIO01_00348.
- Urea <=> Urea-1-carboxylate. ATP + Urea + HCO3- <=> ADP + Orthophosphate + Urea-1-carboxylate (R00774, EC 6.3.4.6). Catalysed by urea/guanidine carboxylase: CFIO01_12769; urea carboxylase / allophanate hydrolase: CFIO01_04268.
- Urea-1-carboxylate => CO2. Urea-1-carboxylate + H2O <=> 2 CO2 + 2 Ammonia (R00005, EC 3.5.1.54). Catalysed by urea carboxylase / allophanate hydrolase: CFIO01_04268.
- Urea => Ammonia + HCO3-. Urea + 2 H2O <=> HCO3- + 2 Ammonia (R13420, EC 3.5.1.5). Catalysed by urease: CFIO01_08354.
- 2-Oxoglutarate => L-Glutamate. L-Alanine + 2-Oxoglutarate <=> Pyruvate + L-Glutamate (R00258, EC 2.6.1.2). Catalysed by alanine transaminase: CFIO01_06338.
- 2-Oxoglutarate => L-Glutamate. L-Aspartate + 2-Oxoglutarate <=> Oxaloacetate + L-Glutamate (R00355, EC 2.6.1.1). Catalysed by aspartate aminotransferase, cytoplasmic: CFIO01_01828, CFIO01_08161, CFIO01_11788; aspartate aminotransferase, mitochondrial: CFIO01_00705.

This pathway is Arginine biosynthesis - Colletotrichum fioriniae.
KEGG pathway cfj00220
Class: Metabolism > Amino acid metabolism

[Modules complete in this genome]
- Arginine biosynthesis, ornithine => arginine (M00844)
